Organism: Fontibacillus panacisegetis. Proteins placed by automatic annotation (unreviewed entries).

Sub-pathway: dimethylallyl diphosphate from (2E)-4-hydroxy-3-methylbutenyl diphosphate
Step 1 of 1: 4-hydroxy-3-methylbut-2-enyl diphosphate reductase (EC 1.17.7.4). Genes: ispH (SAMN04488542_11811, A0A1G7P9D1), ispH (FHR92_001501, A0A7W3XR07)
  dimethylallyl diphosphate + 2 oxidized [2Fe-2S]-[ferredoxin] + H2O = (2E)-4-hydroxy-3-methylbut-2-enyl diphosphate + 2 reduced [2Fe-2S]-[ferredoxin] + 2 H(+) [RHEA:24825]
  isopentenyl diphosphate + 2 oxidized [2Fe-2S]-[ferredoxin] + H2O = (2E)-4-hydroxy-3-methylbut-2-enyl diphosphate + 2 reduced [2Fe-2S]-[ferredoxin] + 2 H(+) [RHEA:24488]

Pathway: dimethylallyl diphosphate biosynthesis (isoprenoid biosynthesis) in Fontibacillus panacisegetis.
